# Cytoskeleton organisation > microtubular network > microtubule dynamics > cortical microtubule organisation > Exocyst complex recruiting factor (VETH)

Organism: Trifolium pratense
Source: MapMan bin assignment (PLAZA 5.0)

Genes assigned to this bin (3):
- TPR.G25803
- TPR.G37430
- TPR.G7853

Identifier: 20.1.5.4.1
Parent bin: Cytoskeleton organisation > microtubular network > microtubule dynamics > cortical microtubule organisation
